Organism: Sanguibacter gelidistatuariae. Proteins placed by automatic annotation (unreviewed entries).

Member: dTDP-4-dehydrorhamnose 3,5-epimerase (EC 5.1.3.13). Genes: SAMN05216410_2495 (A0A1G6QBI5)
  dTDP-4-dehydro-6-deoxy-alpha-D-glucose = dTDP-4-dehydro-beta-L-rhamnose [RHEA:16969]
Other members. Genes: SAMN05216410_0234 (A0A1G6XXA6)

Pathway: dTDP-L-rhamnose biosynthesis (carbohydrate biosynthesis) in Sanguibacter gelidistatuariae.
